AGORA2 Acinetobacter nosocomialis WC 487: Fatty acid synthesis (part 1 of 2)
Organism: Acinetobacter nosocomialis WC 487
126 reactions and 26 genes.

1. 2-methylpropionyl-ACPmalonyl-[acyl-carrier-protein] C-acyltransferase (decarboxylating), EC 2.3.1.41
   2-methylpropionyl-ACP,isobutyryl-ACP + H+ + Malonyl-[acyl-carrier protein] → 4-methyl-3-oxo-pentanoyl-ACP + acyl carrier protein + CO2  (cytosol)
   Genes: Acinetobacter_nosocomialis_WC_487__.RAST.CDS.953 and unknown gene
   MetaNetX MNXR47568

2. 4-methyl-3-oxo-pentanoyl-ACPNADP+ oxidoreductase, EC 1.1.1.100
   4-methyl-3-oxo-pentanoyl-ACP + H+ + NADPH ⇌ 4-methyl-3-hydroxy-pentanoyl-ACP + NADP+  (cytosol)
   Genes: Acinetobacter_nosocomialis_WC_487__.RAST.CDS.783 or Acinetobacter_nosocomialis_WC_487__.RAST.CDS.1833 or Acinetobacter_nosocomialis_WC_487__.RAST.CDS.578 or Acinetobacter_nosocomialis_WC_487__.RAST.CDS.1160 or Acinetobacter_nosocomialis_WC_487__.RAST.CDS.519 or Acinetobacter_nosocomialis_WC_487__.RAST.CDS.245 or Acinetobacter_nosocomialis_WC_487__.RAST.CDS.1548
   MetaNetX MNXR27684

3. [Acyl-carrier-protein] acetyltransferase
   CoA + Dodecanoyl-ACP (n-C12:0ACP) ⇌ acyl carrier protein + Dodecanoyl-CoA (n-C12:0CoA)  (cytosol)
   MetaNetX MNXR67844

4. 3-methylbutanoyl-ACPmalonyl-[acyl-carrier-protein] C-acyltransferase (decarboxylating), EC 2.3.1.41
   3-methylbutanoyl-ACP,isovaleryl-ACP + H+ + Malonyl-[acyl-carrier protein] → 5-methyl-3-oxo-hexanoyl-ACP + acyl carrier protein + CO2  (cytosol)
   Genes: unknown gene and Acinetobacter_nosocomialis_WC_487__.RAST.CDS.953
   MetaNetX MNXR47561

5. 5-methyl-3-oxo-hexanoyl-ACPNADP+ oxidoreductase, EC 1.1.1.100
   5-methyl-3-oxo-hexanoyl-ACP + H+ + NADPH ⇌ 5-methyl-3-hydroxy-hexanoyl-ACP + NADP+  (cytosol)
   Genes: Acinetobacter_nosocomialis_WC_487__.RAST.CDS.783 or Acinetobacter_nosocomialis_WC_487__.RAST.CDS.1833 or Acinetobacter_nosocomialis_WC_487__.RAST.CDS.578 or Acinetobacter_nosocomialis_WC_487__.RAST.CDS.1160 or Acinetobacter_nosocomialis_WC_487__.RAST.CDS.245 or Acinetobacter_nosocomialis_WC_487__.RAST.CDS.519 or Acinetobacter_nosocomialis_WC_487__.RAST.CDS.1548
   MetaNetX MNXR27659

6. 5-methyl-3-hydroxy-hexanoyl-ACP hydro-lyase, EC 4.2.1.59
   5-methyl-3-hydroxy-hexanoyl-ACP → 5-methyl-trans-hex-2-enoyl-ACP + H2O  (cytosol)
   MetaNetX MNXR27660

7. 5-methyl-trans-hex-2-enoyl-ACPNAD+ oxidoreductase (A-specific), EC 1.3.1.9
   5-methyl-trans-hex-2-enoyl-ACP + H+ + NADH → 5-methyl-hexanoyl-ACP + NAD+  (cytosol)
   Genes: Acinetobacter_nosocomialis_WC_487__.RAST.CDS.2578
   MetaNetX MNXR27713

8. 5-methyl-hexanoyl-ACPmalonyl-[acyl-carrier-protein] C-acyltransferase (decarboxylating), EC 2.3.1.41
   5-methyl-hexanoyl-ACP + H+ + Malonyl-[acyl-carrier protein] → 7-methyl-3-oxo-octanoyl-ACP + acyl carrier protein + CO2  (cytosol)
   Genes: unknown gene and Acinetobacter_nosocomialis_WC_487__.RAST.CDS.953
   MetaNetX MNXR47562

9. 7-methyl-3-oxo-octanoyl-ACPNADP+ oxidoreductase, EC 1.1.1.100
   7-methyl-3-oxo-octanoyl-ACP + H+ + NADPH ⇌ 7-methyl-3-hydroxy-octanoyl-ACP + NADP+  (cytosol)
   Genes: Acinetobacter_nosocomialis_WC_487__.RAST.CDS.783 or Acinetobacter_nosocomialis_WC_487__.RAST.CDS.1833 or Acinetobacter_nosocomialis_WC_487__.RAST.CDS.578 or Acinetobacter_nosocomialis_WC_487__.RAST.CDS.1160 or Acinetobacter_nosocomialis_WC_487__.RAST.CDS.519 or Acinetobacter_nosocomialis_WC_487__.RAST.CDS.245 or Acinetobacter_nosocomialis_WC_487__.RAST.CDS.1548
   MetaNetX MNXR27663

10. 7-methyl-3-hydroxy-octanoyl-ACP hydro-lyase, EC 4.2.1.59
   7-methyl-3-hydroxy-octanoyl-ACP → 7-methyl-trans-oct-2-enoyl-ACP + H2O  (cytosol)
   MetaNetX MNXR27664

11. 7-methyl-trans-oct-2-enoyl-ACPNAD+ oxidoreductase (A-specific), EC 1.3.1.9
   7-methyl-trans-oct-2-enoyl-ACP + H+ + NADH → 7-methyl-octanoyl-ACP + NAD+  (cytosol)
   Genes: Acinetobacter_nosocomialis_WC_487__.RAST.CDS.2578
   MetaNetX MNXR27714

12. 7-methyl-octanoyl-ACPmalonyl-[acyl-carrier-protein] C-acyltransferase (decarboxylating), EC 2.3.1.41
   7-methyl-octanoyl-ACP + H+ + Malonyl-[acyl-carrier protein] → 9-methyl-3-oxo-decanoyl-ACP + acyl carrier protein + CO2  (cytosol)
   Genes: unknown gene and Acinetobacter_nosocomialis_WC_487__.RAST.CDS.953
   MetaNetX MNXR47563

13. 9-methyl-3-oxo-decanoyl-ACPNADP+ oxidoreductase, EC 1.1.1.100
   9-methyl-3-oxo-decanoyl-ACP + H+ + NADPH ⇌ 9-methyl-3-hydroxy-decanoyl-ACP + NADP+  (cytosol)
   Genes: Acinetobacter_nosocomialis_WC_487__.RAST.CDS.1160 or Acinetobacter_nosocomialis_WC_487__.RAST.CDS.519 or Acinetobacter_nosocomialis_WC_487__.RAST.CDS.245 or Acinetobacter_nosocomialis_WC_487__.RAST.CDS.1548 or Acinetobacter_nosocomialis_WC_487__.RAST.CDS.783 or Acinetobacter_nosocomialis_WC_487__.RAST.CDS.1833 or Acinetobacter_nosocomialis_WC_487__.RAST.CDS.578
   MetaNetX MNXR27667

14. 9-methyl-3-hydroxy-decanoyl-ACP hydro-lyase, EC 4.2.1.59
   9-methyl-3-hydroxy-decanoyl-ACP → 9-methyl-trans-dec-2-enoyl-ACP + H2O  (cytosol)
   MetaNetX MNXR27668

15. 9-methyl-trans-dec-2-enoyl-ACPNAD+ oxidoreductase (A-specific), EC 1.3.1.9
   9-methyl-trans-dec-2-enoyl-ACP + H+ + NADH → 9-methyl-decanoyl-ACP + NAD+  (cytosol)
   Genes: Acinetobacter_nosocomialis_WC_487__.RAST.CDS.2578
   MetaNetX MNXR27715

16. 9-methyl-decanoyl-ACPmalonyl-[acyl-carrier-protein] C-acyltransferase (decarboxylating), EC 2.3.1.41
   9-methyl-decanoyl-ACP + H+ + Malonyl-[acyl-carrier protein] → 11-methyl-3-oxo-dodecanoyl-ACP + acyl carrier protein + CO2  (cytosol)
   Genes: Acinetobacter_nosocomialis_WC_487__.RAST.CDS.953 and unknown gene
   MetaNetX MNXR47564

17. 11-methyl-3-oxo-dodecanoyl-ACPNADP+ oxidoreductase, EC 1.1.1.100
   11-methyl-3-oxo-dodecanoyl-ACP + H+ + NADPH ⇌ 11-methyl-3-hydroxy-dodecanoyl-ACP + NADP+  (cytosol)
   Genes: Acinetobacter_nosocomialis_WC_487__.RAST.CDS.1833 or Acinetobacter_nosocomialis_WC_487__.RAST.CDS.783 or Acinetobacter_nosocomialis_WC_487__.RAST.CDS.578 or Acinetobacter_nosocomialis_WC_487__.RAST.CDS.245 or Acinetobacter_nosocomialis_WC_487__.RAST.CDS.519 or Acinetobacter_nosocomialis_WC_487__.RAST.CDS.1160 or Acinetobacter_nosocomialis_WC_487__.RAST.CDS.1548
   MetaNetX MNXR27671

18. 11-methyl-3-hydroxy-dodecanoyl-ACP hydro-lyase, EC 4.2.1.59
   11-methyl-3-hydroxy-dodecanoyl-ACP → 11-methyl-trans-dodec-2-enoyl-ACP + H2O  (cytosol)
   MetaNetX MNXR27672

19. 11-methyl-trans-dodec-2-enoyl-ACPNAD+ oxidoreductase (A-specific), EC 1.3.1.9
   11-methyl-trans-dodec-2-enoyl-ACP + H+ + NADH → 11-methyl-dodecanoyl-ACP + NAD+  (cytosol)
   Genes: Acinetobacter_nosocomialis_WC_487__.RAST.CDS.2578
   MetaNetX MNXR27716

20. 11-methyl-dodecanoyl-ACPmalonyl-[acyl-carrier-protein] C-acyltransferase (decarboxylating), EC 2.3.1.41
   11-methyl-dodecanoyl-ACP + H+ + Malonyl-[acyl-carrier protein] → 13-methyl-3-oxo-tetra-decanoyl-ACP + acyl carrier protein + CO2  (cytosol)
   Genes: Acinetobacter_nosocomialis_WC_487__.RAST.CDS.953 and unknown gene
   MetaNetX MNXR47565

21. 13-methyl-3-oxo-tetra-decanoyl-ACPNADP+ oxidoreductase, EC 1.1.1.100
   13-methyl-3-oxo-tetra-decanoyl-ACP + H+ + NADPH ⇌ 13-methyl-3-hydroxy-tetra-decanoyl-ACP + NADP+  (cytosol)
   Genes: Acinetobacter_nosocomialis_WC_487__.RAST.CDS.578 or Acinetobacter_nosocomialis_WC_487__.RAST.CDS.1833 or Acinetobacter_nosocomialis_WC_487__.RAST.CDS.783 or Acinetobacter_nosocomialis_WC_487__.RAST.CDS.1548 or Acinetobacter_nosocomialis_WC_487__.RAST.CDS.519 or Acinetobacter_nosocomialis_WC_487__.RAST.CDS.245 or Acinetobacter_nosocomialis_WC_487__.RAST.CDS.1160
   MetaNetX MNXR27675

22. 13-methyl-3-hydroxy-tetra-decanoyl-ACP hydro-lyase, EC 4.2.1.59
   13-methyl-3-hydroxy-tetra-decanoyl-ACP → 13-methyl-trans-tetra-dec-2-enoyl-ACP + H2O  (cytosol)
   MetaNetX MNXR27676

23. 13-methyl-trans-tetra-dec-2-enoyl-ACPNAD+ oxidoreductase (A-specific), EC 1.3.1.9
   13-methyl-trans-tetra-dec-2-enoyl-ACP + H+ + NADH → 13-methyl-tetra-decanoyl-ACP + NAD+  (cytosol)
   Genes: Acinetobacter_nosocomialis_WC_487__.RAST.CDS.2578
   MetaNetX MNXR27717

24. 13-methyl-tetra-decanoyl-ACPmalonyl-[acyl-carrier-protein] C-acyltransferase (decarboxylating), EC 2.3.1.41
   13-methyl-tetra-decanoyl-ACP + H+ + Malonyl-[acyl-carrier protein] → 15-methyl-3-oxo-hexa-decanoyl-ACP + acyl carrier protein + CO2  (cytosol)
   Genes: Acinetobacter_nosocomialis_WC_487__.RAST.CDS.953 and unknown gene
   MetaNetX MNXR47566

25. 15-methyl-3-oxo-hexa-decanoyl-ACPNADP+ oxidoreductase, EC 1.1.1.100
   15-methyl-3-oxo-hexa-decanoyl-ACP + H+ + NADPH ⇌ 15-methyl-3-hydroxy-hexa-decanoyl-ACP + NADP+  (cytosol)
   Genes: Acinetobacter_nosocomialis_WC_487__.RAST.CDS.1833 or Acinetobacter_nosocomialis_WC_487__.RAST.CDS.783 or Acinetobacter_nosocomialis_WC_487__.RAST.CDS.578 or Acinetobacter_nosocomialis_WC_487__.RAST.CDS.519 or Acinetobacter_nosocomialis_WC_487__.RAST.CDS.245 or Acinetobacter_nosocomialis_WC_487__.RAST.CDS.1160 or Acinetobacter_nosocomialis_WC_487__.RAST.CDS.1548
   MetaNetX MNXR27679

26. 15-methyl-3-hydroxy-hexa-decanoyl-ACP hydro-lyase, EC 4.2.1.59
   15-methyl-3-hydroxy-hexa-decanoyl-ACP → 15-methyl-trans-hexa-dec-2-enoyl-ACP + H2O  (cytosol)
   MetaNetX MNXR27680

27. 15-methyl-trans-hexa-dec-2-enoyl-ACPNAD+ oxidoreductase (A-specific), EC 1.3.1.9
   15-methyl-trans-hexa-dec-2-enoyl-ACP + H+ + NADH → 15-methyl-hexa-decanoyl-ACP + NAD+  (cytosol)
   Genes: Acinetobacter_nosocomialis_WC_487__.RAST.CDS.2578
   MetaNetX MNXR27718

28. 4-methyl-3-oxo-hexanoyl-ACPmalonyl-[acyl-carrier-protein] C-acyltransferase (decarboxylating), EC 2.3.1.41
   2-methylbutanoyl-ACP,2-methylbutyryl-ACP + H+ + Malonyl-[acyl-carrier protein] → 4-methyl-3-oxo-hexanoyl-ACP + acyl carrier protein + CO2  (cytosol)
   Genes: Acinetobacter_nosocomialis_WC_487__.RAST.CDS.953 and unknown gene
   MetaNetX MNXR47554

29. 4-methyl-3-oxo-hexanoyl-ACPNADP+ oxidoreductase, EC 1.1.1.100
   4-methyl-3-oxo-hexanoyl-ACP + H+ + NADPH ⇌ 4-methyl-3-hydroxy-hexanoyl-ACP + NADP+  (cytosol)
   Genes: Acinetobacter_nosocomialis_WC_487__.RAST.CDS.1548 or Acinetobacter_nosocomialis_WC_487__.RAST.CDS.1160 or Acinetobacter_nosocomialis_WC_487__.RAST.CDS.245 or Acinetobacter_nosocomialis_WC_487__.RAST.CDS.519 or Acinetobacter_nosocomialis_WC_487__.RAST.CDS.578 or Acinetobacter_nosocomialis_WC_487__.RAST.CDS.783 or Acinetobacter_nosocomialis_WC_487__.RAST.CDS.1833
   MetaNetX MNXR27634

30. 4-methyl-3-hydroxy-hexanoyl-ACP hydro-lyase, EC 4.2.1.59
   4-methyl-3-hydroxy-hexanoyl-ACP → 4-methyl-trans-hex-2-enoyl-ACP + H2O  (cytosol)
   MetaNetX MNXR27635

31. 4-methyl-trans-hex-2-enoyl-ACPNAD+ oxidoreductase (A-specific), EC 1.3.1.9
   4-methyl-trans-hex-2-enoyl-ACP + H+ + NADH → 4-methyl-hexanoyl-ACP + NAD+  (cytosol)
   Genes: Acinetobacter_nosocomialis_WC_487__.RAST.CDS.2578
   MetaNetX MNXR27707

32. 4-methyl-hexanoyl-ACPmalonyl-[acyl-carrier-protein] C-acyltransferase (decarboxylating), EC 2.3.1.41
   4-methyl-hexanoyl-ACP + H+ + Malonyl-[acyl-carrier protein] → 6-methyl-3-oxo-octanoyl-ACP + acyl carrier protein + CO2  (cytosol)
   Genes: unknown gene and Acinetobacter_nosocomialis_WC_487__.RAST.CDS.953
   MetaNetX MNXR47555

33. 6-methyl-3-oxo-octanoyl-ACPNADP+ oxidoreductase, EC 1.1.1.100
   6-methyl-3-oxo-octanoyl-ACP + H+ + NADPH ⇌ 6-methyl-3-hydroxy-octanoyl-ACP + NADP+  (cytosol)
   Genes: Acinetobacter_nosocomialis_WC_487__.RAST.CDS.783 or Acinetobacter_nosocomialis_WC_487__.RAST.CDS.1833 or Acinetobacter_nosocomialis_WC_487__.RAST.CDS.578 or Acinetobacter_nosocomialis_WC_487__.RAST.CDS.1160 or Acinetobacter_nosocomialis_WC_487__.RAST.CDS.519 or Acinetobacter_nosocomialis_WC_487__.RAST.CDS.245 or Acinetobacter_nosocomialis_WC_487__.RAST.CDS.1548
   MetaNetX MNXR27638

34. 6-methyl-3-hydroxy-octanoyl-ACP hydro-lyase, EC 4.2.1.59
   6-methyl-3-hydroxy-octanoyl-ACP → 6-methyl-trans-oct-2-enoyl-ACP + H2O  (cytosol)
   MetaNetX MNXR27639

35. 6-methyl-trans-oct-2-enoyl-ACPNAD+ oxidoreductase (A-specific), EC 1.3.1.9
   6-methyl-trans-oct-2-enoyl-ACP + H+ + NADH → 6-methyl-octanoyl-ACP + NAD+  (cytosol)
   Genes: Acinetobacter_nosocomialis_WC_487__.RAST.CDS.2578
   MetaNetX MNXR27708

36. 6-methyl-octanoyl-ACPmalonyl-[acyl-carrier-protein] C-acyltransferase (decarboxylating), EC 2.3.1.41
   6-methyl-octanoyl-ACP + H+ + Malonyl-[acyl-carrier protein] → 8-methyl-3-oxo-decanoyl-ACP + acyl carrier protein + CO2  (cytosol)
   Genes: Acinetobacter_nosocomialis_WC_487__.RAST.CDS.953 and unknown gene
   MetaNetX MNXR47556

37. 8-methyl-3-oxo-decanoyl-ACPNADP+ oxidoreductase, EC 1.1.1.100
   8-methyl-3-oxo-decanoyl-ACP + H+ + NADPH ⇌ 8-methyl-3-hydroxy-decanoyl-ACP + NADP+  (cytosol)
   Genes: Acinetobacter_nosocomialis_WC_487__.RAST.CDS.245 or Acinetobacter_nosocomialis_WC_487__.RAST.CDS.519 or Acinetobacter_nosocomialis_WC_487__.RAST.CDS.1160 or Acinetobacter_nosocomialis_WC_487__.RAST.CDS.1548 or Acinetobacter_nosocomialis_WC_487__.RAST.CDS.1833 or Acinetobacter_nosocomialis_WC_487__.RAST.CDS.783 or Acinetobacter_nosocomialis_WC_487__.RAST.CDS.578
   MetaNetX MNXR27642

38. 8-methyl-3-hydroxy-decanoyl-ACP hydro-lyase, EC 4.2.1.59
   8-methyl-3-hydroxy-decanoyl-ACP → 8-methyl-trans-dec-2-enoyl-ACP + H2O  (cytosol)
   MetaNetX MNXR27643

39. 8-methyl-trans-dec-2-enoyl-ACPNAD+ oxidoreductase (A-specific), EC 1.3.1.9
   8-methyl-trans-dec-2-enoyl-ACP + H+ + NADH → 8-methyl-decanoyl-ACP + NAD+  (cytosol)
   Genes: Acinetobacter_nosocomialis_WC_487__.RAST.CDS.2578
   MetaNetX MNXR27709

40. 8-methyl-decanoyl-ACPmalonyl-[acyl-carrier-protein] C-acyltransferase (decarboxylating), EC 2.3.1.41
   8-methyl-decanoyl-ACP + H+ + Malonyl-[acyl-carrier protein] → 10-methyl-3-oxo-dodecanoyl-ACP + acyl carrier protein + CO2  (cytosol)
   Genes: Acinetobacter_nosocomialis_WC_487__.RAST.CDS.953 and unknown gene
   MetaNetX MNXR47557

41. 10-methyl-3-oxo-dodecanoyl-ACPNADP+ oxidoreductase, EC 1.1.1.100
   10-methyl-3-oxo-dodecanoyl-ACP + H+ + NADPH ⇌ 10-methyl-3-hydroxy-dodecanoyl-ACP + NADP+  (cytosol)
   Genes: Acinetobacter_nosocomialis_WC_487__.RAST.CDS.1548 or Acinetobacter_nosocomialis_WC_487__.RAST.CDS.245 or Acinetobacter_nosocomialis_WC_487__.RAST.CDS.519 or Acinetobacter_nosocomialis_WC_487__.RAST.CDS.1160 or Acinetobacter_nosocomialis_WC_487__.RAST.CDS.578 or Acinetobacter_nosocomialis_WC_487__.RAST.CDS.1833 or Acinetobacter_nosocomialis_WC_487__.RAST.CDS.783
   MetaNetX MNXR27646

42. 10-methyl-3-hydroxy-dodecanoyl-ACP hydro-lyase, EC 4.2.1.59
   10-methyl-3-hydroxy-dodecanoyl-ACP → 10-methyl-trans-dodec-2-enoyl-ACP + H2O  (cytosol)
   MetaNetX MNXR27647

43. 10-methyl-trans-dodec-2-enoyl-ACPNAD+ oxidoreductase (A-specific), EC 1.3.1.9
   10-methyl-trans-dodec-2-enoyl-ACP + H+ + NADH → 10-methyl-dodecanoyl-ACP + NAD+  (cytosol)
   Genes: Acinetobacter_nosocomialis_WC_487__.RAST.CDS.2578
   MetaNetX MNXR27710

44. 10-methyl-dodecanoyl-ACPmalonyl-[acyl-carrier-protein] C-acyltransferase (decarboxylating), EC 2.3.1.41
   10-methyl-dodecanoyl-ACP + H+ + Malonyl-[acyl-carrier protein] → 12-methyl-3-oxo-tetra-decanoyl-ACP + acyl carrier protein + CO2  (cytosol)
   Genes: Acinetobacter_nosocomialis_WC_487__.RAST.CDS.953 and unknown gene
   MetaNetX MNXR47558

45. 12-methyl-3-oxo-tetra-decanoyl-ACPNADP+ oxidoreductase, EC 1.1.1.100
   12-methyl-3-oxo-tetra-decanoyl-ACP + H+ + NADPH ⇌ 12-methyl-3-hydroxy-tetra-decanoyl-ACP + NADP+  (cytosol)
   Genes: Acinetobacter_nosocomialis_WC_487__.RAST.CDS.783 or Acinetobacter_nosocomialis_WC_487__.RAST.CDS.1833 or Acinetobacter_nosocomialis_WC_487__.RAST.CDS.578 or Acinetobacter_nosocomialis_WC_487__.RAST.CDS.1160 or Acinetobacter_nosocomialis_WC_487__.RAST.CDS.519 or Acinetobacter_nosocomialis_WC_487__.RAST.CDS.245 or Acinetobacter_nosocomialis_WC_487__.RAST.CDS.1548
   MetaNetX MNXR27650

46. 12-methyl-3-hydroxy-tetra-decanoyl-ACP hydro-lyase, EC 4.2.1.59
   12-methyl-3-hydroxy-tetra-decanoyl-ACP → 12-methyl-trans-tetra-dec-2-enoyl-ACP + H2O  (cytosol)
   MetaNetX MNXR27651

47. 12-methyl-trans-tetra-dec-2-enoyl-ACPNAD+ oxidoreductase (A-specific), EC 1.3.1.9
   12-methyl-trans-tetra-dec-2-enoyl-ACP + H+ + NADH → 12-methyl-tetra-decanoyl-ACP + NAD+  (cytosol)
   Genes: Acinetobacter_nosocomialis_WC_487__.RAST.CDS.2578
   MetaNetX MNXR27711

48. 12-methyl-tetra-decanoyl-ACPmalonyl-[acyl-carrier-protein] C-acyltransferase (decarboxylating), EC 2.3.1.41
   12-methyl-tetra-decanoyl-ACP + H+ + Malonyl-[acyl-carrier protein] → 14-methyl-3-oxo-hexa-decanoyl-ACP + acyl carrier protein + CO2  (cytosol)
   Genes: unknown gene and Acinetobacter_nosocomialis_WC_487__.RAST.CDS.953
   MetaNetX MNXR47559

49. 14-methyl-3-oxo-hexa-decanoyl-ACPNADP+ oxidoreductase, EC 1.1.1.100
   14-methyl-3-oxo-hexa-decanoyl-ACP + H+ + NADPH ⇌ 14-methyl-3-hydroxy-hexa-decanoyl-ACP + NADP+  (cytosol)
   Genes: Acinetobacter_nosocomialis_WC_487__.RAST.CDS.578 or Acinetobacter_nosocomialis_WC_487__.RAST.CDS.1833 or Acinetobacter_nosocomialis_WC_487__.RAST.CDS.783 or Acinetobacter_nosocomialis_WC_487__.RAST.CDS.1548 or Acinetobacter_nosocomialis_WC_487__.RAST.CDS.519 or Acinetobacter_nosocomialis_WC_487__.RAST.CDS.245 or Acinetobacter_nosocomialis_WC_487__.RAST.CDS.1160
   MetaNetX MNXR27654

50. 14-methyl-3-hydroxy-hexa-decanoyl-ACP hydro-lyase, EC 4.2.1.59
   14-methyl-3-hydroxy-hexa-decanoyl-ACP → 14-methyl-trans-hexa-dec-2-enoyl-ACP + H2O  (cytosol)
   MetaNetX MNXR27655

51. 14-methyl-trans-hexa-dec-2-enoyl-ACPNAD+ oxidoreductase (A-specific), EC 1.3.1.9
   14-methyl-trans-hexa-dec-2-enoyl-ACP + H+ + NADH → 14-methyl-hexa-decanoyl-ACP + NAD+  (cytosol)
   Genes: Acinetobacter_nosocomialis_WC_487__.RAST.CDS.2578
   MetaNetX MNXR27712

52. enoyl-[acyl-carrier-protein] reductase (NADH) (n-C10:0), EC 1.3.1.9
   H+ + NADH + trans-Dec-2-enoyl-[acyl-carrier protein] → Decanoyl-ACP (n-C10:0ACP) + NAD+  (cytosol)
   Genes: Acinetobacter_nosocomialis_WC_487__.RAST.CDS.2578
   MetaNetX MNXR68768

53. 3-oxoacyl-[acyl-carrier-protein] synthase (n-C12:0), EC 2.3.1.41
   Decanoyl-ACP (n-C10:0ACP) + H+ + Malonyl-[acyl-carrier protein] → 3-Oxododecanoyl-[acyl-carrier protein] + acyl carrier protein + CO2  (cytosol)
   Genes: (Acinetobacter_nosocomialis_WC_487__.RAST.CDS.953 and unknown gene) or (Acinetobacter_nosocomialis_WC_487__.RAST.CDS.1271 or Acinetobacter_nosocomialis_WC_487__.RAST.CDS.1633)
   MetaNetX MNXR81381

54. 3-oxoacyl-[acyl-carrier-protein] reductase (n-C12:0), EC 1.1.1.100
   3-Oxododecanoyl-[acyl-carrier protein] + H+ + NADPH ⇌ (R)-3-Hydroxydodecanoyl-[acyl-carrier protein] + NADP+  (cytosol)
   Genes: Acinetobacter_nosocomialis_WC_487__.RAST.CDS.1548 or Acinetobacter_nosocomialis_WC_487__.RAST.CDS.1160 or Acinetobacter_nosocomialis_WC_487__.RAST.CDS.519 or Acinetobacter_nosocomialis_WC_487__.RAST.CDS.245 or Acinetobacter_nosocomialis_WC_487__.RAST.CDS.578 or Acinetobacter_nosocomialis_WC_487__.RAST.CDS.783 or Acinetobacter_nosocomialis_WC_487__.RAST.CDS.1833
   MetaNetX MNXR68184

55. 10-methyl-trans-undec-2-enoyl-ACPNAD+ oxidoreductase (A-specific), EC 1.3.1.9
   10-methyl-trans-undec-2-enoyl-ACP + H+ + NADH → 10-methyl-undecanoyl-ACP + NAD+  (cytosol)
   Genes: Acinetobacter_nosocomialis_WC_487__.RAST.CDS.2578
   MetaNetX MNXR27722

56. 10-methyl-undecanoyl-ACPmalonyl-[acyl-carrier-protein] C-acyltransferase (decarboxylating), EC 2.3.1.41
   10-methyl-undecanoyl-ACP + H+ + Malonyl-[acyl-carrier protein] → 12-methyl-3-oxo-tridecanoyl-ACP + acyl carrier protein + CO2  (cytosol)
   Genes: unknown gene and Acinetobacter_nosocomialis_WC_487__.RAST.CDS.953
   MetaNetX MNXR47572

57. 12-methyl-3-oxo-tridecanoyl-ACPNADP+ oxidoreductase, EC 1.1.1.100
   12-methyl-3-oxo-tridecanoyl-ACP + H+ + NADPH ⇌ 12-methyl-3-hydroxy-tridecanoyl-ACP + NADP+  (cytosol)
   Genes: Acinetobacter_nosocomialis_WC_487__.RAST.CDS.783 or Acinetobacter_nosocomialis_WC_487__.RAST.CDS.1833 or Acinetobacter_nosocomialis_WC_487__.RAST.CDS.578 or Acinetobacter_nosocomialis_WC_487__.RAST.CDS.1160 or Acinetobacter_nosocomialis_WC_487__.RAST.CDS.245 or Acinetobacter_nosocomialis_WC_487__.RAST.CDS.519 or Acinetobacter_nosocomialis_WC_487__.RAST.CDS.1548
   MetaNetX MNXR27700

58. enoyl-[acyl-carrier-protein] reductase (NADH) (n-C12:0), EC 1.3.1.9
   H+ + NADH + trans-Dodec-2-enoyl-[acyl-carrier protein] → Dodecanoyl-ACP (n-C12:0ACP) + NAD+  (cytosol)
   Genes: Acinetobacter_nosocomialis_WC_487__.RAST.CDS.2578
   MetaNetX MNXR68770

59. 3-oxoacyl-[acyl-carrier-protein] synthase (n-C14:0), EC 2.3.1.41
   Dodecanoyl-ACP (n-C12:0ACP) + H+ + Malonyl-[acyl-carrier protein] → 3-Oxotetradecanoyl-[acyl-carrier protein] + acyl carrier protein + CO2  (cytosol)
   Genes: (Acinetobacter_nosocomialis_WC_487__.RAST.CDS.953 and unknown gene) or (Acinetobacter_nosocomialis_WC_487__.RAST.CDS.1271 or Acinetobacter_nosocomialis_WC_487__.RAST.CDS.1633)
   MetaNetX MNXR81382

60. 3-oxoacyl-[acyl-carrier-protein] reductase (n-C14:0), EC 1.1.1.100
   3-Oxotetradecanoyl-[acyl-carrier protein] + H+ + NADPH ⇌ (R)-3-Hydroxytetradecanoyl-[acyl-carrier protein] + NADP+  (cytosol)
   Genes: Acinetobacter_nosocomialis_WC_487__.RAST.CDS.1548 or Acinetobacter_nosocomialis_WC_487__.RAST.CDS.1160 or Acinetobacter_nosocomialis_WC_487__.RAST.CDS.245 or Acinetobacter_nosocomialis_WC_487__.RAST.CDS.519 or Acinetobacter_nosocomialis_WC_487__.RAST.CDS.578 or Acinetobacter_nosocomialis_WC_487__.RAST.CDS.783 or Acinetobacter_nosocomialis_WC_487__.RAST.CDS.1833
   MetaNetX MNXR68185

61. 12-methyl-trans-tridec-2-enoyl-ACPNAD+ oxidoreductase (A-specific), EC 1.3.1.9
   12-methyl-trans-tridec-2-enoyl-ACP + H+ + NADH → 12-methyl-tridecanoyl-ACP + NAD+  (cytosol)
   Genes: Acinetobacter_nosocomialis_WC_487__.RAST.CDS.2578
   MetaNetX MNXR27723

62. 12-methyl-tridecanoyl-ACPmalonyl-[acyl-carrier-protein] C-acyltransferase (decarboxylating), EC 2.3.1.41
   12-methyl-tridecanoyl-ACP + H+ + Malonyl-[acyl-carrier protein] → 14-methyl-3-oxo-pentadecanoyl-ACP + acyl carrier protein + CO2  (cytosol)
   Genes: Acinetobacter_nosocomialis_WC_487__.RAST.CDS.953 and unknown gene
   MetaNetX MNXR47573

63. 14-methyl-3-oxo-pentadecanoyl-ACPNADP+ oxidoreductase, EC 1.1.1.100
   14-methyl-3-oxo-pentadecanoyl-ACP + H+ + NADPH ⇌ 14-methyl-3-hydroxy-pentadecanoyl-ACP + NADP+  (cytosol)
   Genes: Acinetobacter_nosocomialis_WC_487__.RAST.CDS.1548 or Acinetobacter_nosocomialis_WC_487__.RAST.CDS.519 or Acinetobacter_nosocomialis_WC_487__.RAST.CDS.245 or Acinetobacter_nosocomialis_WC_487__.RAST.CDS.1160 or Acinetobacter_nosocomialis_WC_487__.RAST.CDS.578 or Acinetobacter_nosocomialis_WC_487__.RAST.CDS.1833 or Acinetobacter_nosocomialis_WC_487__.RAST.CDS.783
   MetaNetX MNXR27704

64. enoyl-[acyl-carrier-protein] reductase (NADH) (n-C14:0), EC 1.3.1.9
   H+ + NADH + trans-Tetradec-2-enoyl-[acyl-carrier protein] → Myristoyl-ACP (n-C14:0ACP) + NAD+  (cytosol)
   Genes: Acinetobacter_nosocomialis_WC_487__.RAST.CDS.2578
   MetaNetX MNXR68773

65. 3-oxoacyl-[acyl-carrier-protein] synthase (n-C16:0), EC 2.3.1.41
   H+ + Malonyl-[acyl-carrier protein] + Myristoyl-ACP (n-C14:0ACP) → 3-Oxohexadecanoyl-[acyl-carrier protein] + acyl carrier protein + CO2  (cytosol)
   Genes: (Acinetobacter_nosocomialis_WC_487__.RAST.CDS.953 and unknown gene) or (Acinetobacter_nosocomialis_WC_487__.RAST.CDS.1633 or Acinetobacter_nosocomialis_WC_487__.RAST.CDS.1271)
   MetaNetX MNXR81383

66. 3-oxoacyl-[acyl-carrier-protein] reductase (n-C16:0), EC 1.1.1.100
   3-Oxohexadecanoyl-[acyl-carrier protein] + H+ + NADPH ⇌ R-3-hydroxypalmitoyl-[acyl-carrier protein] + NADP+  (cytosol)
   Genes: Acinetobacter_nosocomialis_WC_487__.RAST.CDS.578 or Acinetobacter_nosocomialis_WC_487__.RAST.CDS.1833 or Acinetobacter_nosocomialis_WC_487__.RAST.CDS.783 or Acinetobacter_nosocomialis_WC_487__.RAST.CDS.1548 or Acinetobacter_nosocomialis_WC_487__.RAST.CDS.519 or Acinetobacter_nosocomialis_WC_487__.RAST.CDS.245 or Acinetobacter_nosocomialis_WC_487__.RAST.CDS.1160
   MetaNetX MNXR68186

67. 14-methyl-trans-pentadec-2-enoyl-ACPNAD+ oxidoreductase (A-specific), EC 1.3.1.9
   14-methyl-trans-pentadec-2-enoyl-ACP + H+ + NADH → 14-methyl-pentadecanoyl-ACP + NAD+  (cytosol)
   Genes: Acinetobacter_nosocomialis_WC_487__.RAST.CDS.2578
   MetaNetX MNXR27724